beta-Alanine metabolism - Corynebacterium callunae
KEGG pathway ccn00410
Organism: Corynebacterium callunae (Prokaryotes > Bacteria > Actinomycetota > Corynebacterium)
Genes are placed on KEGG's reference pathway by orthology. The organism may not use every step.
Class: Metabolism > Metabolism of other amino acids

[Pyrimidine degradation, uracil => beta-alanine, thymine => 3-aminoisobutanoate (module M00046, complete in this genome)]
(1) Uracil <=> 5,6-Dihydrouracil. 5,6-Dihydrouracil + NAD+ <=> Uracil + NADH + H+ (R00977, EC 1.3.1.1). Catalysed by dihydropyrimidine dehydrogenase (NAD+) subunit PreT: H924_00160; dihydropyrimidine dehydrogenase (NAD+) subunit PreA: H924_00165.
(2) 5,6-Dihydrouracil <=> 3-Ureidopropionate. 5,6-Dihydrouracil + H2O <=> 3-Ureidopropionate (R02269, EC 3.5.2.2). Catalysed by dihydropyrimidinase: H924_00135.
(3) 3-Ureidopropionate <=> beta-Alanine. 3-Ureidopropionate + H2O <=> beta-Alanine + CO2 + Ammonia (R00905, EC 3.5.1.6). Catalysed by beta-ureidopropionase / N-carbamoyl-L-amino-acid hydrolase: H924_00140.
(4) New starting compound: Thymine => (R)-5,6-Dihydrothymine. (R)-5,6-Dihydrothymine + NAD+ <=> Thymine + NADH + H+ (R11026, EC 1.3.1.1). Catalysed by dihydropyrimidine dehydrogenase (NAD+) subunit PreT: H924_00160; dihydropyrimidine dehydrogenase (NAD+) subunit PreA: H924_00165.
(5) (R)-5,6-Dihydrothymine => (R)-3-Ureidoisobutyrate. (R)-5,6-Dihydrothymine + H2O <=> (R)-3-Ureidoisobutyrate (R03055, EC 3.5.2.2). Catalysed by dihydropyrimidinase: H924_00135.
(6) (R)-3-Ureidoisobutyrate => (R)-3-Amino-2-methylpropanoate. (R)-3-Ureidoisobutyrate + H2O <=> (R)-3-Amino-2-methylpropanoate + CO2 + Ammonia (R04666, EC 3.5.1.6). Catalysed by beta-ureidopropionase / N-carbamoyl-L-amino-acid hydrolase: H924_00140.

[Further reactions]
3-Oxopropanoate => Acetyl-CoA. 3-Oxopropanoate + CoA + NAD+ <=> Acetyl-CoA + CO2 + NADH + H+ (R00705, EC 1.2.1.18, 1.2.1.27). Catalysed by malonate-semialdehyde dehydrogenase (acetylating) / methylmalonate-semialdehyde dehydrogenase: H924_00180.
3-Oxopropanoate => Acetyl-CoA. 3-Oxopropanoate + CoA + NADP+ <=> Acetyl-CoA + CO2 + NADPH + H+ (R00706, EC 1.2.1.18). Catalysed by malonate-semialdehyde dehydrogenase (acetylating) / methylmalonate-semialdehyde dehydrogenase: H924_00180.
beta-Alanine <=> 3-Oxopropanoate. beta-Alanine + 2-Oxoglutarate <=> 3-Oxopropanoate + L-Glutamate (R00908, EC 2.6.1.19, 2.6.1.55). Catalysed by 4-aminobutyrate aminotransferase / (S)-3-amino-2-methylpropionate transaminase / 5-aminovalerate transaminase: H924_02330; taurine---2-oxoglutarate transaminase: H924_00185.
beta-Alanine => Pantothenate. ATP + (R)-Pantoate + beta-Alanine <=> AMP + Diphosphate + Pantothenate (R02473, EC 6.3.2.1). Catalysed by pantoate--beta-alanine ligase: panC (H924_00680), H924_11265.
L-Aspartate => beta-Alanine. L-Aspartate <=> beta-Alanine + CO2 (R00489, EC 4.1.1.11). Catalysed by aspartate 1-decarboxylase: H924_00755.

[Modules complete in this genome]
Pyrimidine degradation, uracil => beta-alanine, thymine => 3-aminoisobutanoate (M00046)
